A KEGG organism pathway
Organism: Sarcophilus harrisii (Tasmanian devil) (Eukaryotes > Animals > Mammals > other Metatheria)
Projected from a reference pathway through KEGG orthologs, so not all of it need apply to this organism.

[Interactions and regulation (reference wiring, genes placed by orthology)]
* D-Fructose activates PIK3R1 group (PIK3R1, PIK3R2, PIK3R3, PIK3CB, PIK3CA, PIK3CD).
* PIK3R1 group activates Phosphatidylinositol-3,4,5-trisphosphate.
* Phosphatidylinositol-3,4,5-trisphosphate activates AKT3/AKT1/AKT2.
* AKT3/AKT1/AKT2 indirectly activates SLC2A5.
* The complex of TAS1R2 + TAS1R3 activates GNAT3.
* GNAT3 activates PLCB3 group (PLCB3, PLCB2, PLCB4, PLCB1).
* PLCB3 group activates Diacylglycerol.
* Diacylglycerol activates PRKCB.
* PRKCB indirectly activates SLC2A2.

[Genes]
* AKT3 (100913262): RAC-gamma serine/threonine-protein kinase [K04456; EC 2.7.11.1]
* ATP1A2 (100914130): sodium/potassium-transporting ATPase subunit alpha-2 [K01539; EC 7.2.2.13]
* ATP1B4 (100915285): protein ATP1B4 [K01540]
* ATP1B2 (100915426): sodium/potassium-transporting ATPase subunit beta-2 [K01540]
* ATP1B1 (100915602): sodium/potassium-transporting ATPase subunit beta-1 [K01540]
* G6PC1 (100916128): glucose-6-phosphatase [K01084; EC 3.1.3.9]
* GNAT3 (100916482): guanine nucleotide-binding protein G(t) subunit alpha-3 [K19729]
* SLC37A4 (100916715): glucose-6-phosphate exchanger SLC37A4 isoform X2 [K08171]
* 100917086: pancreatic alpha-amylase [K01176; EC 3.2.1.1]
* TAS1R2 (100917943): LOW QUALITY PROTEIN: taste receptor type 1 member 2 [K04625]
* AKT1 (100917987): RAC-alpha serine/threonine-protein kinase [K04456; EC 2.7.11.1]
* 100918637: sodium/potassium-transporting ATPase subunit alpha-2-like isoform X2 [K01539; EC 7.2.2.13]
* HK3 (100919294): hexokinase-3 [K00844; EC 2.7.1.1]
* CACNA1D (100919750): voltage-dependent L-type calcium channel subunit alpha-1D isoform X1 [K04851]
* SLC5A1 (100922027): sodium/glucose cotransporter 1 [K14158]
* ATP1A3 (100922123): sodium/potassium-transporting ATPase subunit alpha-3 [K01539; EC 7.2.2.13]
* PLCB3 (100922938): 1-phosphatidylinositol 4,5-bisphosphate phosphodiesterase beta-3 [K05858; EC 3.1.4.11]
* SLC2A2 (100923865): solute carrier family 2, facilitated glucose transporter member 2 [K07593]
* PRKCB (100924022): protein kinase C beta type isoform X1 [K19662; EC 2.7.11.13]
* PIK3R1 (100924976): phosphatidylinositol 3-kinase regulatory subunit alpha isoform X2 [K02649]
* G6PC2 (100925165): LOW QUALITY PROTEIN: glucose-6-phosphatase 2 [K01084; EC 3.1.3.9]
* AKT2 (100925440): RAC-beta serine/threonine-protein kinase [K04456; EC 2.7.11.1]
* HK1 (100926799): hexokinase-1 isoform X4 [K00844; EC 2.7.1.1]
* PIK3R2 (100926892): phosphatidylinositol 3-kinase regulatory subunit beta [K02649]
* ATP1A1 (100928210): sodium/potassium-transporting ATPase subunit alpha-1 [K01539; EC 7.2.2.13]
* PLCB2 (100929015): 1-phosphatidylinositol 4,5-bisphosphate phosphodiesterase beta-2 isoform X1 [K05858; EC 3.1.4.11]
* FXYD2 (100929307): sodium/potassium-transporting ATPase subunit gamma isoform X2 [K01538]
* PIK3CB (100929811): phosphatidylinositol 4,5-bisphosphate 3-kinase catalytic subunit beta isoform [K00922; EC 2.7.1.153]
* G6PC3 (100930187): glucose-6-phosphatase 3 [K01084; EC 3.1.3.9]
* 100930478: hexokinase-2 isoform X1 [K00844; EC 2.7.1.1]
* PIK3CA (100932099): phosphatidylinositol 4,5-bisphosphate 3-kinase catalytic subunit alpha isoform [K00922; EC 2.7.1.153]
* SI (100932100): sucrase-isomaltase, intestinal [K01203; EC 3.2.1.48, 3.2.1.10]
* TAS1R3 (100932344): taste receptor type 1 member 3 [K04626]
* LCT (100933904): lactase-phlorizin hydrolase [K01229; EC 3.2.1.108, 3.2.1.62]
* PLCB4 (100934049): 1-phosphatidylinositol 4,5-bisphosphate phosphodiesterase beta-4 isoform X1 [K05858; EC 3.1.4.11]
* SLC2A5 (100934094): solute carrier family 2, facilitated glucose transporter member 5 [K08143]
* PLCB1 (100934311): 1-phosphatidylinositol 4,5-bisphosphate phosphodiesterase beta-1 isoform X1 [K05858; EC 3.1.4.11]
* ATP1B3 (100935132): sodium/potassium-transporting ATPase subunit beta-3 isoform X1 [K01540]
* MGAM (100935157): maltase-glucoamylase, intestinal [K12047; EC 3.2.1.20, 3.2.1.3]
* PIK3R3 (100935230): phosphatidylinositol 3-kinase regulatory subunit gamma isoform X1 [K02649]
* PIK3CD (105749979): phosphatidylinositol 4,5-bisphosphate 3-kinase catalytic subunit delta isoform [K00922; EC 2.7.1.153]
* 105750789: LOW QUALITY PROTEIN: maltase-glucoamylase, intestinal [K12047; EC 3.2.1.20, 3.2.1.3]
* HKDC1 (116421983): hexokinase HKDC1 isoform X1 [K00844; EC 2.7.1.1]

[Compounds on the reference map, across all species]
CO2; D-Glucose; Acetate; Calcium cation; Sucrose; D-Glucose 6-phosphate; D-Fructose; D-Galactose; Propanoate; Diacylglycerol; Maltose; Potassium cation; Lactose; Butanoic acid; Hydrogen; Starch; Xylan; Pectin; Cellulose; Sodium cation; Fructan; Maltotriose; Limit dextrin; Phosphatidylinositol-3,4,5-trisphosphate; Gum arabic; Saccharin sodium anhydrous; Sucralose

Name of this pathway: Carbohydrate digestion and absorption - Sarcophilus harrisii (Tasmanian devil)
KEGG pathway shr04973
Class: Organismal Systems > Digestive system

Dietary carbohydrate in humans and omnivorous animals is a major nutrient. The carbohydrates that we ingest vary from the lactose in milk to complex carbohydrates. These carbohydrates are digested to monosaccharides, mostly glucose, galactose and fructose, prior to absorption in the small intestine. Glucose and galactose are initially transported into the enterocyte by SGLT1 located in the apical brush border membrane and then exit through the basolateral membrane by either GLUT2 or exocytosis. In a new model of intestinal glucose absorption, transport by SGLT1 induces rapid insertion and activation of GLUT2 in the brush border membrane by a PKC betaII-dependent mechanism. Moreover, trafficking of apical GLUT2 is rapidly up-regulated by glucose and artificial sweeteners, which act through T1R2 + T1R3/alpha-gustducin to activate PLC-beta2 and PKC-beta II. Fructose is transported separately by the brush border GLUT5 and then released out of the enterocyte into the blood by GLUT2.

[Related pathways]
* Tight junction; Taste transduction; Salivary secretion; Pancreatic secretion
